Organism: Solanum lycopersicum
Source: MapMan bin assignment (PLAZA 5.0)

Genes assigned to this bin (5):
Solyc01g080550.3, LOC101244900, Solyc01g080560.1, Solyc01g080700.4, Solyc01g080580.4

MapMan bin: Nucleotide metabolism > purines > extracellular ATP > nucleoside hydrolase (NSH3)
Identifier: 6.1.6.4
Parent bin: Nucleotide metabolism > purines > extracellular ATP
